A KEGG organism pathway
Organism: Seriola lalandi dorsalis (Yellowtail amberjack) (Eukaryotes > Animals > Fishes > other Teleostei) (part 1 of 2)
Derived from the reference map by orthology, which does not show that the pathway is active here.

Interactions and regulation (reference wiring, genes placed by orthology)
- 3',5'-Cyclic AMP activates rapgef2b and prkacaa/prkacba/prkacab.
- rapgef2b activates hrasa group (hrasa, kras, rras2, rras, mrasa, 111649083 [KRAS], 111659477 [RRAS2]).
- hrasa group activates braf, raf1a and araf.
- araf activates map2k1 and map2k2b/map2k2a by phosphorylation.
- map2k2b/map2k2a phosphorylates mapk3/mapk1.
- mapk3/mapk1 binds lamtor3.
- mapk3/mapk1 phosphorylates maptb/111655403 [MAPT], stmn1b/111660057 [STMN1]/111662349 [STMN1], pla2g4ab/pla2g4c, mknk2b/mknk1, rps6kal group (rps6kal, rps6ka3b, rps6ka1, 111645936 [RPS6KA]), elk1, elk4 and the complex of myca/mych/111649068 [MYC] + max/111663215 [MAX].
- lamtor3 binds map2k1 and map2k2b/map2k2a.
- map2k1 phosphorylates mapk3/mapk1.
- rps6kal group phosphorylates atf4b/atf4a.
- mknk2b/mknk1 phosphorylates atf4b/atf4a.
- raf1a phosphorylates map2k1 and map2k2b/map2k2a.
- braf phosphorylates map2k1 and map2k2b/map2k2a.
- prkacaa/prkacba/prkacab phosphorylates 111650973 [RAP1A]/111661945 [RAP1A]/111661323 [RAP1B].
- 111650973 [RAP1A]/111661945 [RAP1A]/111661323 [RAP1B] activates braf.
- Diacylglycerol activates prkcaa group (prkcaa, prkcab, prkcbb, prkcg, 111663270 [PRKCB]) and prkacaa/prkacba/prkacab.
- prkcaa group phosphorylates hrasa group and raf1a.
- cacna1aa group (cacna1aa, cacna1ab, cacna1ba, cacna1bb, cacna1c, cacna1da, cacna1db, cacna1ea, cacna1fb, cacna1g, cacna1ha, cacna2d2a, cacna2d3a, cacna2d4a, cacnb1, cacnb2b, cacnb2a, cacnb3b, cacnb4a, cacng1b, cacng1a, cacng2a, cacng2b, cacng3b, cacng4b, cacng4, cacng5, cacng5b, cacng6b, cacng7a, cacng7b, cacng8b, 111653282 [CACNA1E], 111654197 [CACNA1F], 111646743 [CACNA1I], 111662248 [CACNA1I], 111671870 [CACNA1I], 111668619 [CACNA1S], 111668912 [CACNA1S], 111653379 [CACNA2D1], 111671920 [CACNA2D1], 111660766 [CACNA2D2], 111660873 [CACNA2D3], 111671895 [CACNA2D4], 111671542 [CACNB3], 111665294 [CACNB4], 111652610 [CACNG3], 111652623 [CACNG3], 111663254 [CACNG3], 111661188 [CACNG6], 111661173 [CACNG8]) is linked to rasgrf1 group (rasgrf1, rasgrf2b, rasgrf2a, 111659091 [RASGRF1]) and rasgrp4 group (rasgrp4, rasgrp1, rasgrp2, rasgrp3) via Calcium cation.
- rasgrp4 group activates hrasa group.
- rasgrf1 group activates hrasa group.
- egf group (egf, tgfa, ereg, areg, fgf1a, fgf2, fgf24, fgf20b, fgf18a, fgf17, fgf10a, fgf10b, fgf22, fgf16, fgf5, fgf7, fgf8b, fgf4, fgf3, fgf8a, fgf19, fgf21, fgf23, ngfb, ngfa, bdnf, ntf3, ins, igf3, igf1, igf2b, pdgfab, pdgfba, pdgfc, pdgfd, kitlga, vegfaa, vegfab, pgfb, vegfc, vegfd, hgfb, angpt4, angpt1, angpt2a, angpt2b, efna5b, efna4, efna1b, efna3b, efna1a, efna3a, efna2a, gdnfa, nrtn, artn, 111672059 [FGF1], 111652838 [FGF], 111660017 [FGF], 111663462 [FGF], 111663602 [FGF], 111666097 [FGF], 111666059 [FGF23], 111648761 [NGFB], 111664630 [INS], 111672131 [INS], 111673426 [PDGFA], 111663653 [KITLG], 111672600 [PGF], 111665367 [VEGFC_D], 111671911 [HGF], 111644821 [EFNA], 111650140 [EFNA], 111658999 [EFNA], 111668243 [EFNA], 111660921 [GDNF], 111671081 [ARTN], 111665643 [PSPN]) activates egfra group (egfra, erbb2, erbb3a, erbb3b, erbb4b, erbb4, fgfr1a, fgfr1b, fgfr2, fgfr3, fgfr4, ngfra, ngfrb, nradd, ntrk1, ntrk2b, ntrk2a, insrb, insra, igf1ra, pdgfra, pdgfrb, csf1ra, kita, kitb, flt3, flt1, kdrl, flt4, kdr, met, epha2b, ret, 111647380 [EGFR], 111665471 [FGFR1], 111672288 [IGF1R], 111671142 [PDGFRB], 111671143 [CSF1R], 111651101 [EPHA2]).
- gna12a group (gna12a, gng12b, 111645811 [GNG12], 111661236 [GNG12]) activates rasa2.
- rasa2 inhibits hrasa group.
- sos1/sos2 binds grb2b.
- sos1/sos2 activates hrasa group.
- grb2b binds egfra group.
- nf1 inhibits hrasa group.
- rasa1a inhibits hrasa group.
- ptprr group (ptprr, ptpn7, dusp3a, 111661793 [PTPN5], 111662484 [DUSP3]) inhibits mapk3/mapk1 by dephosphorylation.
- dusp1 group (dusp1, dusp4, dusp16, dusp2, dusp8a, dusp5, dusp7, dusp6, dusp10, 111655609 [DUSP2S], 111672175 [DUSP2S]) inhibits mapk3/mapk1 by dephosphorylation.
- hspa8b group (hspa8b, hspa1b, 111646336 [HSPA1_6_8], 111653924 [HSPA1_6_8], 111654027 [HSPA1_6_8], 111664988 [HSPA1_6_8]) inhibits mapk9 group (mapk9, mapk10, mapk8a, 111664771 [JNK]).
- mapk9 group binds mapk8ip3 and crkl/crk/111656071 [CRK].
- mapk9 group phosphorylates june group (june, jun, fosab, 111653033 [FOS], 111663204 [FOS]), jund/111671132 [JUND], elk1 and tp53.
- mapk9 group inhibits nfatc1 and nfatc3a/111654253 [NFATC3] by phosphorylation.
- ppp3cca group (ppp3cca, ppp3ca, ppp3r1, 111646476 [PPP3C], 111671162 [PPP3C], 111652641 [PPP3R], 111652920 [PPP3R]) dephosphorylates nfatc1 and nfatc3a/111654253 [NFATC3].
- The complex of srfb/111651353 [SRF] + elk4 + elk1 induces expression of fosab/111653033 [FOS]/111663204 [FOS].
- srfb/111651353 [SRF] binds elk1 and elk4.
- rac1a group (rac1a, cdc42, cdc42l, rac3b, 111667536 [RAC1], 111654176 [CDC42], 111665702 [CDC42], 111671871 [RAC2]) activates pak1 group (pak1, 111650706 [PAK2], 111652514 [PAK2], 111665874 [PAK2]).
- pak1 group phosphorylates map3k2/map3k22/map3k3.
- map3k10/map3k21/111654335 [MAP3K9] phosphorylates map2k7.
- map2k7 binds mapk8ip3.
- map2k7 phosphorylates mapk9 group.
- map3k8 phosphorylates map3k14a/map3k14b, ikbkb group (ikbkb, ikbkg, 111655428 [IKBKA], 111658207 [IKBKA]), map2k1 and map2k2b/map2k2a.
- ikbkb group acts indirectly on nfkb1 group (nfkb1, nfkb2, rela, relb).
- map3k14a/map3k14b acts indirectly on nfkb1 group.
- map3k14a/map3k14b phosphorylates ikbkb group.
- ppm1aa group (ppm1aa, ppm1nb, ppm1na, 111662311 [PPM1A]) inhibits map2k6/111657787 [MAP2K6], map2k7 and map2k4a/map2k4b by dephosphorylation.
- map2k4a/map2k4b binds mapk8ip3, crkl/crk/111656071 [CRK], flna and arrb1/arrb2b/111669797 [ARRB].
- map2k4a/map2k4b phosphorylates mapk9 group.
- map2k6/111657787 [MAP2K6] phosphorylates mapk13 group (mapk13, mapk12a, mapk12b, mapk11, mapk14b, mapk14a, 111653210 [P38]).
- mapk13 group phosphorylates atf2, elk1, tp53, elk4, ddit3, max/111663215 [MAX], mef2cb/111664458 [MEF2C], mapkapk5, mapkapk2a group (mapkapk2a, mapkapk3, 111667188 [MAPKAPK2], 111667875 [MAPKAPK3]), rps6ka5/rps6ka4 and cdc25b.
- rps6ka5/rps6ka4 phosphorylates atf4b/atf4a.
- mapkapk2a group phosphorylates hspb1/111664767 [HSPB1] and atf4b/atf4a.
- mapkapk5 phosphorylates hspb1/111664767 [HSPB1].
- mapk8ip1b/mapk8ip2/111647707 [MAPK8IP1] binds mapk9 group, map2k7 and map3k11.
- map3k11 binds mapk8ip3.
- map3k11 phosphorylates map2k7.
- dusp4 group (dusp4, dusp16, dusp2, dusp8a, dusp5, dusp7, dusp10, 111655609 [DUSP2S], 111672175 [DUSP2S]) inhibits mapk9 group and mapk13 group by dephosphorylation.
- mecom inhibits mapk9 group.
- tnfa/tnfb activates tnfrsf1a/111666877 [TNFRSF1A].
- tnfrsf1a/111666877 [TNFRSF1A] is linked to tradd (relation type not given).
- tradd activates traf2a/traf2b/111666015 [TRAF2].
- tradd indirectly activates casp3a/111667597 [CASP3].
- casp3a/111667597 [CASP3] activates stk3/111644289 [STK4] and pak1 group.
- traf2a/traf2b/111666015 [TRAF2] activates map4k2, map3k5/111661628 [MAP3K5] and tab1.
- tab1 activates map3k7/111645547 [MAP3K7].
- map3k7/111645547 [MAP3K7] phosphorylates map3k14a/map3k14b, ikbkb group, map2k6/111657787 [MAP2K6] and nlk1/nlk2.
- map3k5/111661628 [MAP3K5] phosphorylates map2k6/111657787 [MAP2K6].
- il1b group (il1b, 111660942 [IL1B], 111660964 [IL1B], 111666074 [IL1B]) activates il1rl2 group (il1rl2, il1rap, 111650536 [IL1R1], 111650537 [IL1R1]).
- il1rl2 group activates 111656280 [MYD88].
- 111656280 [MYD88] activates irak1/irak4.
- irak1/irak4 indirectly activates traf6.
- traf6 binds tab1.
- cd40lg/faslg activates fas.
- fas activates daxx.
- daxx activates map3k5/111661628 [MAP3K5].
- tgfb1a group (tgfb1a, tgfb5, tgfb2, tgfb3, 111653047 [TGFB3]) activates tgfbr2l group (tgfbr2l, tgfbr1b, 111657623 [TGFBR2], 111664183 [TGFBR2]).
- tgfbr2l group activates daxx.
- map3k12/map3k13 phosphorylates map2k7.
- map3k20a/map3k20b phosphorylates map2k7.
- akt3a group (akt3a, akt3b, akt2, akt1, 111653974 [AKT]) inhibits map3k5/111661628 [MAP3K5] and map2k4a/map2k4b by phosphorylation.
- ptprr group inhibits mapk9 group and mapk13 group by dephosphorylation.
- gadd45ga group (gadd45ga, gadd45aa, gadd45ab, gadd45gb.1, gadd45b, 111669329 [GADD45], 111673084 [GADD45]) activates map3k4.
- map3k4 activates map2k6/111657787 [MAP2K6] by phosphorylation.
- tab2 binds traf6.
- tab2 activates map3k7/111645547 [MAP3K7].
- ecsit binds traf6.
- taok2a group (taok2a, taok1a, taok2b, taok3a, taok3b, 111662654 [TAO]) activates map2k6/111657787 [MAP2K6] by phosphorylation.
- ppm1ba/ppm1bb inhibits map3k7/111645547 [MAP3K7] by dephosphorylation.
- ppp5c inhibits map3k5/111661628 [MAP3K5] by dephosphorylation.
- map2k5 phosphorylates mapk7.
- mapk7 phosphorylates nr4a1/111667775 [NR4A1].

Genes
- angpt4 (111644282): angiopoietin 1 [K05465]
- 111644289: serine/threonine kinase 4 [K04411]
- traf6 (111644323): TNF receptor-associated factor 6 isoform X1 [K03175; EC 2.3.2.27]
- kita (111644342): mast/stem cell growth factor receptor Kit isoform X1 [K05091; EC 2.7.10.1]
- pdgfra (111644345): platelet-derived growth factor receptor alpha [K04363; EC 2.7.10.1]
- kdr (111644356): vascular endothelial growth factor receptor 2 isoform X1 [K05098; EC 2.7.10.1]
- 111644421: mitogen-activated protein kinase kinase kinase kinase 4-like isoform X1 [K04407; EC 2.7.11.1]
- tgfbr2l (111644571): TGF-beta receptor type-2-like isoform X1 [K04388; EC 2.7.11.30]
- fgf2 (111644654): fibroblast growth factor 2 [K18497]
- fgf24 (111644663): fibroblast growth factor [K04358]
- 111644821: ephrin-A [K05462]
- fgfr1a (111644951): fibroblast growth factor receptor 1-A-like isoform X1 [K04362; EC 2.7.10.1]
- gadd45ga (111645124): growth arrest and DNA-damage-inducible protein [K04402]
- mapkapk5 (111645145): MAP kinase-activated protein kinase 5 [K04442; EC 2.7.11.1]
- efna5b (111645162): ephrin-A5 isoform X1 [K05462]
- tab2 (111645234): TGF-beta-activated kinase 1 and MAP3K7-binding protein 2 isoform X1 [K04404]
- ppm1ba (111645294): protein phosphatase 1B isoform X1 [K04461; EC 3.1.3.16]
- akt3a (111645313): RAC-gamma serine\/threonine-protein kinase [K04456; EC 2.7.11.1]
- pla2g4ab (111645380): cytosolic phospholipase A2 [K16342; EC 3.1.1.4]
- lamtor3 (111645476): ragulator complex protein LAMTOR3 [K04370]
- 111645547: mitogen-activated protein kinase kinase kinase 7-like [K04427; EC 2.7.11.25]
- daxx (111645622): death domain-associated protein 6 [K02308]
- nfatc1 (111645629): nuclear factor of activated T-cells, cytoplasmic 1-like [K04446]
- tnfa (111645657): tumor necrosis factor superfamily, member 2 [K03156]
- 111645811: guanine nucleotide-binding protein G(I)/G(S)/G(O) subunit gamma-12-like [K04347]
- cacng4b (111645842): voltage-dependent calcium channel gamma-4 [K04869]
- cacng1b (111645897): voltage-dependent calcium channel gamma-1 [K04866]
- 111645936: ribosomal protein S6 kinase alpha-2-like [K04373; EC 2.7.11.1]
- tradd (111646245): tumor necrosis factor receptor type 1-associated DEATH domain protein [K03171]
- 111646336: heat shock 70 kDa protein 1 [K03283]
- atf4b (111646360): cyclic AMP-dependent transcription factor ATF-4-like [K04374]
- fgf20b (111646443): fibroblast growth factor [K04358]
- rps6kal (111646474): ribosomal protein S6 kinase alpha-6 isoform X1 [K04373; EC 2.7.11.1]
- 111646476: serine\/threonine-protein phosphatase 2B catalytic subunit alpha isoform-like isoform X1 [K04348; EC 3.1.3.16]
- mapk9 (111646556): mitogen-activated protein kinase 9-like [K04440; EC 2.7.11.24]
- pdgfrb (111646633): platelet-derived growth factor receptor beta [K05089; EC 2.7.10.1]
- fgf18a (111646663): fibroblast growth factor [K04358]
- csf1ra (111646667): macrophage colony-stimulating factor 1 receptor isoform X1 [K05090; EC 2.7.10.1]
- cacna1aa (111646711): voltage-dependent calcium channel P/Q type alpha-1A [K04344]
- 111646743: voltage-dependent calcium channel T type alpha-1I [K04856]
- fgfr3 (111646819): fibroblast growth factor receptor 3 [K05094; EC 2.7.10.1]
- rasgrp3 (111647051): ras guanyl-releasing protein 3 [K12362]
- rps6ka3b (111647316): ribosomal protein S6 kinase alpha-3-like [K04373; EC 2.7.11.1]
- 111647380: melanoma receptor tyrosine-protein kinase-like [K04361; EC 2.7.10.1]
- cacng3b (111647499): voltage-dependent calcium channel gamma-3 [K04868]
- prkcbb (111647517): protein kinase C beta type [K19662; EC 2.7.11.13]
- cacna1ha (111647526): voltage-dependent calcium channel T type alpha-1H [K04855]
- vegfc (111647606): vascular endothelial growth factor C [K05449]
- 111647707: mitogen-activated protein kinase 8 interacting protein 1 [K04434]
- traf2a (111647918): TNF receptor-associated factor 2-like [K03173; EC 2.3.2.27]
- araf (111647945): serine\/threonine-protein kinase A-Raf-like [K08845; EC 2.7.11.1]
- cacna1ba (111647967): voltage-dependent calcium channel N type alpha-1B [K04849]
- ppp3cca (111647988): serine\/threonine-protein phosphatase 2B catalytic subunit gamma isoform-like isoform X1 [K04348; EC 3.1.3.16]
- fgf17 (111648041): fibroblast growth factor 17 isoform X1 [K04358]
- june (111648134): transcription factor AP-1-like [K04448]
- pdgfc (111648147): platelet-derived growth factor C [K05450]
- egf (111648180): pro-epidermal growth factor [K04357]
- 111648761: nerve growth factor-like [K02582]
- ppm1aa (111648874): protein phosphatase 1A isoform X1 [K04457; EC 3.1.3.16]
- ngfra (111649062): tumor necrosis factor receptor superfamily member 16 [K02583]
- 111649068: transcriptional regulator Myc-like isoform X1 [K04377]
- 111649083: GTPase KRas [K07827]
- mapk8ip3 (111649098): C-Jun-amino-terminal kinase-interacting protein 3 isoform X1 [K04436]
- rps6ka1 (111649832): ribosomal protein S6 kinase alpha-1 isoform X1 [K04373; EC 2.7.11.1]
- ppp3ca (111649908): serine/threonine-protein phosphatase 2B catalytic subunit alpha isoform isoform X1 [K04348; EC 3.1.3.16]
- jund (111649931): transcription factor jun-D [K04449]
- rasa2 (111649986): ras GTPase-activating protein 2 [K08053]
- mecom (111649993): MDS1 and EVI1 complex locus protein EVI1 isoform X1 [K04462; EC 2.1.1.367]
- mapk13 (111650024): mitogen-activated protein kinase 13-like [K04441; EC 2.7.11.24]
- cacna1bb (111650131): voltage-dependent calcium channel N type alpha-1B [K04849]
- 111650140: ephrin-A [K05462]
- insrb (111650192): insulin receptor-like [K04527; EC 2.7.10.1]
- irak4 (111650410): interleukin-1 receptor-associated kinase 4 isoform X1 [K04733; EC 2.7.11.1]
- il1rl2 (111650531): interleukin 1 receptor type I [K04386]
- 111650536: interleukin 1 receptor type I [K04386]
- 111650537: interleukin 1 receptor type I [K04386]
- tp53 (111650698): cellular tumor antigen p53-like [K04451]
- 111650706: serine\/threonine-protein kinase PAK 2-like [K04410; EC 2.7.11.1]
- 111650973: Ras-related protein Rap-1A [K04353]
- 111651101: ephrin type-A receptor 2-like [K05103; EC 2.7.10.1]
- 111651353: serum response factor-like [K04378]
- fgf10a (111651520): fibroblast growth factor [K04358]
- rasa1a (111651557): ras GTPase-activating protein 1 [K04352]
- mef2cb (111651570): myocyte-specific enhancer factor 2C isoform X1 [K04454]
- vegfd (111651654): vascular endothelial growth factor D isoform X1 [K05449]
- cacna1ea (111651870): voltage-dependent R-type calcium channel subunit alpha-1E [K04852]
- flt4 (111652030): vascular endothelial growth factor receptor 3 [K05097; EC 2.7.10.1]
- dusp1 (111652061): dual specificity protein phosphatase 1 [K21278; EC 3.1.3.16, 3.1.3.48]
- hspa8b (111652149): heat shock cognate 71 kDa protein [K03283]
- ngfrb (111652259): tumor necrosis factor receptor superfamily member 16 [K02583]
- erbb2 (111652260): receptor tyrosine-protein kinase erbB-2 [K05083; EC 2.7.10.1]
- pak1 (111652357): serine\/threonine-protein kinase PAK 1-like [K04409; EC 2.7.11.1]
- 111652514: serine\/threonine-protein kinase PAK 2 [K04410; EC 2.7.11.1]
- 111652610: voltage-dependent calcium channel gamma-3 [K04868]
- map2k2b (111652614): dual specificity mitogen-activated protein kinase kinase 2-like [K04369; EC 2.7.12.2]
- 111652623: voltage-dependent calcium channel gamma-3 [K04868]
- 111652641: serine/threonine-protein phosphatase 2B regulatory subunit [K06268]
- fgf1a (111652698): fibroblast growth factor 1 [K18496]
- nradd (111652723): tumor necrosis factor receptor superfamily member 16 [K02583]
- 111652838: fibroblast growth factor [K04358]
- 111652920: serine/threonine-protein phosphatase 2B regulatory subunit [K06268]
- egfra (111652941): epidermal growth factor receptor [K04361; EC 2.7.10.1]
- fosab (111653021): proto-oncogene c-Fos-like [K04379]
- 111653033: proto-oncogene c-Fos-like [K04379]
- 111653047: transforming growth factor beta-3 [K13377]
- taok2a (111653118): serine\/threonine-protein kinase TAO2-like [K04429; EC 2.7.11.1]
- nlk1 (111653123): serine\/threonine-protein kinase NLK2-like [K04468; EC 2.7.11.24]
- cacnb2b (111653165): voltage-dependent calcium channel beta-2 [K04863]
- 111653210: mitogen-activated protein kinase 14A-like [K04441; EC 2.7.11.24]
- 111653282: voltage-dependent calcium channel R type alpha-1E [K04852]
- igf1ra (111653328): insulin-like growth factor 1 receptor [K05087; EC 2.7.10.1]
- 111653379: voltage-dependent calcium channel alpha-2/delta-1 [K04858]
- hgfb (111653388): hepatocyte growth factor [K05460]
- ins (111653396): insulin [K04526]
- sos1 (111653428): son of sevenless homolog 1 [K03099]
- prkacaa (111653688): cAMP-dependent protein kinase catalytic subunit alpha isoform X1 [K04345; EC 2.7.11.11]
- cacna2d2a (111653834): voltage-dependent calcium channel subunit alpha-2/delta-2 [K04859]
- 111653924: heat shock cognate 71 kDa protein-like [K03283]
- 111653974: RAC-beta serine\/threonine-protein kinase-like [K04456; EC 2.7.11.1]
- 111654027: heat shock cognate 71 kDa protein [K03283]
- ppm1nb (111654048): protein phosphatase 1B-like [K04457; EC 3.1.3.16]
- map3k10 (111654131): mitogen-activated protein kinase kinase kinase 10 [K04418; EC 2.7.11.25]
- relb (111654133): transcription factor RelB isoform X1 [K09253]
- 111654176: cell division control protein 42 homolog isoform X1 [K04393]
- 111654197: voltage-dependent calcium channel L type alpha-1F [K04853]
- rasgrp2 (111654226): RAS guanyl-releasing protein 2 isoform X1 [K12361]
- 111654253: nuclear factor of activated T-cells, cytoplasmic 3-like [K17333]
- mapk8ip1b (111654324): C-Jun-amino-terminal kinase-interacting protein 1 isoform X1 [K04434]
- 111654335: mitogen-activated protein kinase kinase kinase 9-like [K04417; EC 2.7.11.25]
- rras2 (111654503): ras-related protein R-Ras2 [K07830]
- atf2 (111654625): cyclic AMP-dependent transcription factor ATF-2 [K04450]
- flna (111654847): filamin-A-like [K04437]
- mknk2b (111654855): MAP kinase-interacting serine/threonine-protein kinase 2 [K04372; EC 2.7.11.1]
- ereg (111654891): proepiregulin [K09784]
- areg (111654897): amphiregulin [K09782]
- fgf10b (111654900): fibroblast growth factor 10 [K04358]
- irak1 (111654973): interleukin-1 receptor-associated kinase 1 isoform X1 [K04730; EC 2.7.11.1]
- map3k12 (111654997): mitogen-activated protein kinase kinase kinase 12-like [K04423; EC 2.7.11.25]
- rapgef2b (111655148): rap guanine nucleotide exchange factor 2 isoform X1 [K08018]
- ppm1bb (111655229): protein phosphatase 1B-like isoform X1 [K04461; EC 3.1.3.16]
- pdgfd (111655272): platelet-derived growth factor D [K05450]
- kras (111655355): GTPase KRas isoform X1 [K07827]
- 111655403: microtubule-associated protein tau [K04380]
- 111655428: inhibitor of nuclear factor kappa-B kinase subunit alpha-like [K04467; EC 2.7.11.10]
- map2k4a (111655523): dual specificity mitogen-activated protein kinase kinase 4-like isoform X1 [K04430; EC 2.7.12.2]
- dusp6 (111655570): dual specificity protein phosphatase 6 [K21946; EC 3.1.3.16, 3.1.3.48]
- kitlga (111655571): kit ligand [K05461]
- 111655609: dual specificity protein phosphatase 8-like [K04459; EC 3.1.3.16, 3.1.3.48]
- rras (111655614): ras-related protein R-Ras [K07830]
- crkl (111655640): crk-like protein [K04438]
- tnfb (111655660): tumor necrosis factor superfamily, member 2 [K03156]
- ntrk1 (111655673): high affinity nerve growth factor receptor [K03176; EC 2.7.10.1]
- dusp4 (111655750): dual specificity protein phosphatase 4 [K04459; EC 3.1.3.16, 3.1.3.48]
- tgfb5 (111655785): transforming growth factor beta-2 [K13376]
- nrtn (111655868): neurturin [K25414]
- ppm1na (111656006): protein phosphatase 1A-like isoform X1 [K04457; EC 3.1.3.16]
- dusp16 (111656020): dual specificity protein phosphatase 16 isoform X1 [K04459; EC 3.1.3.16, 3.1.3.48]
- 111656071: C-crk adapter molecule crk [K04438]
- dusp3a (111656122): dual specificity protein phosphatase 3-like [K17614; EC 3.1.3.16, 3.1.3.48]
- epha2b (111656210): ephrin type-A receptor 2-like isoform X1 [K05103; EC 2.7.10.1]
- map3k22 (111656266): mitogen-activated protein kinase kinase kinase 3-like [K04421; EC 2.7.11.25]
- 111656280: myeloid differentiation primary response protein MyD88 [K04729]
- mknk1 (111656365): MAP kinase-interacting serine/threonine-protein kinase 1 isoform X1 [K04372; EC 2.7.11.1]
- map2k2a (111656372): dual specificity mitogen-activated protein kinase kinase 2 [K04369; EC 2.7.12.2]
- myca (111656568): myc proto-oncogene protein [K04377]
- angpt2a (111656688): angiopoietin-2 isoform X1 [K05466]

Name of this pathway: MAPK signaling pathway - Seriola lalandi dorsalis (Yellowtail amberjack)
KEGG pathway slal04010
Class: Environmental Information Processing > Signal transduction

The mitogen-activated protein kinase (MAPK) cascade is a highly conserved module that is involved in various cellular functions, including cell proliferation, differentiation and migration. Mammals express at least four distinctly regulated groups of MAPKs, extracellular signal-related kinases (ERK)-1/2, Jun amino-terminal kinases (JNK1/2/3), p38 proteins (p38alpha/beta/gamma/delta) and ERK5, that are activated by specific MAPKKs: MEK1/2 for ERK1/2, MKK3/6 for the p38, MKK4/7 (JNKK1/2) for the JNKs, and MEK5 for ERK5. Each MAPKK, however, can be activated by more than one MAPKKK, increasing the complexity and diversity of MAPK signalling. Presumably each MAPKKK confers responsiveness to distinct stimuli. For example, activation of ERK1/2 by growth factors depends on the MAPKKK c-Raf, but other MAPKKKs may activate ERK1/2 in response to pro-inflammatory stimuli.
